Organism: Homo sapiens
Category: Metabolite Pathway / Metabolic

## Reactions among these elements
1. Malonyl-CoA => Acetyl-CoA + Carbon dioxide; enzyme: Malonyl-CoA decarboxylase, mitochondrial (MLYCD)
2. Acetyl-CoA + L-Carnitine <=> L-Acetylcarnitine + Coenzyme A; enzyme: Carnitine O-acetyltransferase (CRAT)
3. L-Acetylcarnitine + L-Carnitine => Acetyl-CoA + Coenzyme A; enzyme: Carnitine O-acetyltransferase (CRAT)
4. Acetyl-CoA => Malonyl-CoA; enzyme: Acetyl-CoA carboxylase 1 (ACACA)

## Proteins
Carnitine O-palmitoyltransferase 1, liver isoform (CPT1A, P50416); Long-chain fatty acid transport protein 1 (SLC27A1, Q6PCB7); Mitochondrial carnitine/acylcarnitine carrier protein (SLC25A20, O43772); Long-chain-fatty-acid--CoA ligase 1 (ACSL1, P33121); Acetyl-CoA carboxylase 1 (ACACA, Q13085); Malonyl-CoA decarboxylase, mitochondrial (MLYCD, O95822); Carnitine O-palmitoyltransferase 2, mitochondrial (CPT2, P23786); Carnitine O-acetyltransferase (CRAT, P43155); Transporter

## Genes in the diagram
SLC22A5

## Compounds and other labels in the diagram
Acetyl-CoA; Adenosine monophosphate; Adenosine triphosphate; Biotin; Carbon dioxide; Coenzyme A; Fatty Acids; L-Acetylcarnitine; L-Carnitine; Magnesium; Malonyl-CoA; Manganese; Pyrophosphate

## Description
7-[(2R,4aR,5S,7aR)-2-(1,1-difluoropentyl)-2-hydroxy-6-oxo-octahydrocyclopenta[b]pyran-5-yl]heptanoylcarnitine is an acylcarnitine. The general role of acylcarnitines is to transport acyl-groups, organic acids and fatty acids, from the cytoplasm into the mitochondria so that they can be broken down to produce energy. As part of this process, 7-[(2R,4aR,5S,7aR)-2-(1,1-difluoropentyl)-2-hydroxy-6-oxo-octahydrocyclopenta[b]pyran-5-yl]heptanoic acid is first transported into the cell via the long-chain fatty acid transport protein 1 (FATP1). Once inside the cell it undergoes a reaction to form an acyl-CoA derivative called 7-[(2R,4aR,5S,7aR)-2-(1,1-difluoropentyl)-2-hydroxy-6-oxo-octahydrocyclopenta[b]pyran-5-yl]heptanoyl-CoA. This reaction is facilitated by the long-chain fatty-acid CoA ligase 1 protein, which adds a CoA moiety to appropriate acyl groups. Many acyl-CoA groups will then further react with other zwitterionic compounds such as carnitine (to form acylcarnitines) and amino acids (to form acyl amides). The carnitine needed to form acylcarnitines inside the cell is transported into the cell by the organic cation/carnitine transporter 2. In forming an acylcarnitine derivative, 7-[(2R,4aR,5S,7aR)-2-(1,1-difluoropentyl)-2-hydroxy-6-oxo-octahydrocyclopenta[b]pyran-5-yl]heptanoyl-CoA reacts with L-carnitine to form 7-[(2R,4aR,5S,7aR)-2-(1,1-difluoropentyl)-2-hydroxy-6-oxo-octahydrocyclopenta[b]pyran-5-yl]heptanoylcarnitine. This reaction is catalyzed by carnitine O-palmitoyltransferase. This enzyme resides in the mitochondrial outer membrane. While this reaction takes place, the 7-[(2R,4aR,5S,7aR)-2-(1,1-difluoropentyl)-2-hydroxy-6-oxo-octahydrocyclopenta[b]pyran-5-yl]heptanoylcarnitine is moved into the mitochondrial intermembrane space. Following the reaction, the newly synthesized acylcarnitine is transported into the mitochondrial matrix by a mitochondrial carnitine/acylcarnitine carrier protein found in the mitochondrial inner membrane. Once in the matrix, 7-[(2R,4aR,5S,7aR)-2-(1,1-difluoropentyl)-2-hydroxy-6-oxo-octahydrocyclopenta[b]pyran-5-yl]heptanoylcarnitine can react with the carnitine O-palmitoyltransferase 2 enzyme found in the mitochondrial inner membrane to once again form 7-[(2R,4aR,5S,7aR)-2-(1,1-difluoropentyl)-2-hydroxy-6-oxo-octahydrocyclopenta[b]pyran-5-yl]heptanoyl-CoA and L-carnitine. 7-[(2R,4aR,5S,7aR)-2-(1,1-difluoropentyl)-2-hydroxy-6-oxo-octahydrocyclopenta[b]pyran-5-yl]heptanoyl-CoA then enters into the mitochondrial beta-oxidation pathway to form aceytl-CoA. Acetyl-CoA can go on to enter the TCA cycle, or it can react with L-carnitine to form L-acetylcarnitine in a reaction catalyzed by Carnitine O-acetyltransferase. This reaction can occur in both directions, and L-acetylcarnitine and CoA can react to form acetyl-CoA and L-carnitine in certain circumstances. Finally, acetyl-CoA in the cytosol can be catalyzed by acetyl-CoA carboxylase 1 to form malonyl-CoA, which inhibits the action of carnitine O-palmitoyltransferase 1, thereby preventing 7-[(2R,4aR,5S,7aR)-2-(1,1-difluoropentyl)-2-hydroxy-6-oxo-octahydrocyclopenta[b]pyran-5-yl]heptanoylcarnitine from forming and thereby preventing it from being transported into the mitochondria.

## References
PMID 1607358, PMID 8584017, PMID 14702039, PMID 12189492, PMID 7892212

Pathway: Acylcarnitine 7-[(2R,4aR,5S,7aR)-2-(1,1-difluoropentyl)-2-hydroxy-6-oxo-octahydrocyclopenta[b]pyran-5-yl]heptanoylcarnitine (SMP0123571, PW125027)